Organism: Pedobacter frigoris. Proteins placed by automatic annotation (unreviewed entries).

Sub-pathway: L-proline from L-glutamate 5-semialdehyde
Step 1 of 1: pyrroline-5-carboxylate reductase (EC 1.5.1.2). Genes: proC (FA047_14855, A0A4U1CIC4)
  L-proline + NAD(+) = (S)-1-pyrroline-5-carboxylate + NADH + 2 H(+) [RHEA:14105]
  L-proline + NADP(+) = (S)-1-pyrroline-5-carboxylate + NADPH + 2 H(+) [RHEA:14109]

Not placed at a step:
Other members. Genes: rocD (FA047_03460, A0A4U1CQQ4)

Pathway: L-proline biosynthesis (amino-acid biosynthesis) in Pedobacter frigoris.
